Secondary metabolism > terpenoids > carotenoid biosynthesis > apocarotenoids > class-CCD4 carotenoid cleavage dioxygenase
Panicum hallii, MapMan bin assignment (PLAZA 5.0)

Identifier: 9.1.6.3.2
Parent bin: Secondary metabolism > terpenoids > carotenoid biosynthesis > apocarotenoids

Genes assigned to this bin (1):
- Pahal.1G362800
